Organism: Brassica rapa
Source: MapMan bin assignment (PLAZA 5.0)

Genes assigned to this bin (1):
- BraA03t10351Z

MapMan bin: Coenzyme metabolism > molybdenum cofactor biosynthesis > molybdenum ion insertion > bifunctional molybdopterin adenylyltransferase and molybdenumtransferase (CNX1)
Identifier: 7.1.3.1
Parent bin: Coenzyme metabolism > molybdenum cofactor biosynthesis > molybdenum ion insertion
